Pathway: Two-component system - Crateriforma conspicua
KEGG pathway ccop02020
Organism: Crateriforma conspicua (Prokaryotes > Bacteria > Planctomycetota > Crateriforma)
The steps and any description are KEGG's general ones. This genome's genes are matched to them by orthology.
Class: Environmental Information Processing > Signal transduction

Two-component signal transduction systems enable bacteria to sense, respond, and adapt to changes in their environment or in their intracellular state. Each two-component system consists of a sensor protein-histidine kinase (HK) and a response regulator (RR). In the prototypical two-component pathway, the sensor HK phosphorylates its own conserved His residue in response to a signal(s) in the environment. Subsequently, the phosphoryl group of HK is transferred onto a specific Asp residue on the RR. The activated RR can then effect changes in cellular physiology, often by regulating gene expression. Two-component pathways thus often enable cells to sense and respond to stimuli by inducing changes in transcription.

## Interactions and regulation (reference wiring, genes placed by orthology)
- Orthophosphate is linked to phoR_1 (relation type not given).
- phoR_1 activates phoB_2 and phoP_1 by phosphorylation.
- phoP_1 induces expression of phoD.
- glnD activates glnB_1/glnB_2/glnB_4.
- ntrC_2 induces expression of glnII.
- rpoN induces expression of Mal65_07320 [pilA].
- The complex of cheA + pctB/mcp4 + cheW activates cheY_1/Mal65_04370 [cheY] and cheB/luxQ_1/luxQ_2 by phosphorylation.
- cheB/luxQ_1/luxQ_2 inhibits pctB/mcp4 by demethylation.
- cheR2/luxQ_1/luxQ_2 activates pctB/mcp4 by methylation.
- regB activates regA by phosphorylation.
- regA induces expression of vnfA_2/zraR_6, Mal65_45280 [ccoNO], ccoP2, cydA and cydB.
- Mal65_46890 [flgM] inhibits fliA.

## Genes
- phoR_1 (Mal65_33910): Alkaline phosphatase synthesis sensor protein PhoR [K07636; EC 2.7.13.3]
- phoB_2 (Mal65_33900): Phosphate regulon transcriptional regulatory protein PhoB [K07657]
- phoP_1 (Mal65_02910): Alkaline phosphatase synthesis transcriptional regulatory protein PhoP [K07658]
- phoD (Mal65_37430): Alkaline phosphatase D precursor [K01113; EC 3.1.3.1]
- pstS (Mal65_31040): Phosphate-binding protein PstS precursor [K02040]
- mucD_1 (Mal65_03100): putative periplasmic serine endoprotease DegP-like precursor [K04771; EC 3.4.21.107]
- degP1 (Mal65_10500): putative periplasmic serine endoprotease DegP-like precursor [K04771; EC 3.4.21.107]
- degP_1 (Mal65_21080): Periplasmic serine endoprotease DegP precursor [K04771; EC 3.4.21.107]
- htrA_3 (Mal65_48780): Putative serine protease HtrA [K04771; EC 3.4.21.107]
- Mal65_13910: Outer membrane efflux protein [K07796]
- cusB_1 (Mal65_13890): Cation efflux system protein CusB precursor [K07798]
- cusB_2 (Mal65_14080): Cation efflux system protein CusB precursor [K07798]
- cusA_1 (Mal65_13880): Cation efflux system protein CusA [K07787]
- cusA_3 (Mal65_14070): Cation efflux system protein CusA [K07787]
- fliC (Mal65_42660): B-type flagellin [K02406]
- hag (Mal65_42680): Flagellin [K02406]
- fliA (Mal65_46420): RNA polymerase sigma factor FliA [K02405]
- pomA (Mal65_45830): Chemotaxis protein PomA [K02556]
- ctaA (Mal65_49100): Heme A synthase [K02259; EC 1.17.99.9]
- dnaA_1 (Mal65_00010): Chromosomal replication initiator protein DnaA [K02313]
- dnaA_2 (Mal65_27780): Chromosomal replication initiator protein DnaA [K02313]
- Mal65_36510: ATP:dephospho-CoA triphosphoribosyl transferase [K05966; EC 2.4.2.52]
- Mal65_06120: NAD-dependent malic enzyme [K00027; EC 1.1.1.38]
- ybhF_2 (Mal65_22880): putative ABC transporter ATP-binding protein YbhF [K09697; EC 7.2.2.4]
- ybhF_3 (Mal65_23990): putative ABC transporter ATP-binding protein YbhF [K09697; EC 7.2.2.4]
- Mal65_22890: ABC-2 family transporter protein [K09696]
- Mal65_23980: ABC-2 family transporter protein [K09696]
- Mal65_01350: carbon storage regulator [K03563]
- Mal65_22240: hypothetical protein [K03563]
- csrA_1 (Mal65_24010): Carbon storage regulator [K03563]
- Mal65_44980: hypothetical protein [K03563]
- Mal65_17960: Putative transcriptional regulator [K07690]
- Mal65_08920: Flp/Fap pilin component [K02651]
- Mal65_46810: hypothetical protein [K02651]
- Mal65_08950: SAF domain protein [K02279]
- xpsD (Mal65_08960): Type II secretion system protein D precursor [K02280]
- minD (Mal65_08970): Septum site-determining protein MinD [K02282]
- Mal65_10670: Putative conjugal transfer protein [K02283; EC 7.4.2.8]
- Mal65_10660: Bacterial type II secretion system protein F domain protein [K12510]
- Mal65_10650: Bacterial type II secretion system protein F domain protein [K12511]
- glnD (Mal65_47210): Bifunctional uridylyltransferase/uridylyl-removing enzyme [K00990; EC 2.7.7.59]
- glnB_1 (Mal65_25580): Nitrogen regulatory protein P-II [K04751]
- glnB_2 (Mal65_25960): Nitrogen regulatory protein P-II [K04751]
- glnB_4 (Mal65_47220): Nitrogen regulatory protein P-II [K04751]
- ntrC_2 (Mal65_47380): Nitrogen assimilation regulatory protein [K07712]
- glnII (Mal65_00840): Glutamine synthetase 2 [K01915; EC 6.3.1.2]
- vnfA_2 (Mal65_24260): Nitrogen fixation protein VnfA [K02584]
- zraR_6 (Mal65_24860): Transcriptional regulatory protein ZraR [K02584]
- zraR_8 (Mal65_31380): Transcriptional regulatory protein ZraR [K07713]
- zraR_7 (Mal65_28010): Transcriptional regulatory protein ZraR [K07714]
- rpoN (Mal65_40070): RNA polymerase sigma-54 factor [K03092]
- Mal65_07320: hypothetical protein [K02650]
- cheR2 (Mal65_04420): Chemotaxis protein methyltransferase Cher2 [K00575; EC 2.1.1.80]
- luxQ_1 (Mal65_26870): Autoinducer 2 sensor kinase/phosphatase LuxQ [K13924; EC 2.1.1.80, 3.1.1.61]
- luxQ_2 (Mal65_27270): Autoinducer 2 sensor kinase/phosphatase LuxQ [K13924; EC 2.1.1.80, 3.1.1.61]
- pctB (Mal65_04400): Methyl-accepting chemotaxis protein PctB [K03406]
- mcp4 (Mal65_46330): Methyl-accepting chemotaxis protein 4 [K03406]
- cheW (Mal65_04390): Chemotaxis protein CheW [K03408]
- cheA (Mal65_04380): Chemotaxis protein CheA [K03407; EC 2.7.13.3]
- Mal65_04370: hypothetical protein [K03413]
- cheY_1 (Mal65_15630): Chemotaxis protein CheY [K03413]
- cheB (Mal65_04410): Chemotaxis response regulator protein-glutamate methylesterase [K03412; EC 3.1.1.61, 3.5.1.44]
- regB (Mal65_38120): Sensor histidine kinase RegB [K15011; EC 2.7.13.3]
- regA (Mal65_38130): Photosynthetic apparatus regulatory protein RegA [K15012]
- Mal65_45280: hypothetical protein [K15862; EC 7.1.1.9]
- ccoP2 (Mal65_45260): Cbb3-type cytochrome c oxidase subunit CcoP2 [K00406]
- cydA (Mal65_21260): Cytochrome bd-I ubiquinol oxidase subunit 1 [K00425; EC 7.1.1.7]
- cydB (Mal65_21250): Cytochrome bd-I ubiquinol oxidase subunit 2 [K00426; EC 7.1.1.7]
- Mal65_06330: Outer membrane efflux protein [K12340]
- tolC (Mal65_19200): Outer membrane protein TolC precursor [K12340]
- Mal65_20160: Outer membrane efflux protein [K12340]
- Mal65_41590: Outer membrane efflux protein [K12340]
- Mal65_49360: Outer membrane efflux protein [K12340]
- Mal65_38400: Polysaccharide biosynthesis/export protein [K01991]
- Mal65_43150: Polysaccharide biosynthesis/export protein [K01991]
- yfkJ (Mal65_25470): Low molecular weight protein-tyrosine-phosphatase YfkJ [K25307; EC 3.1.3.48]
- wecB (Mal65_39350): UDP-N-acetylglucosamine 2-epimerase [K01791; EC 5.1.3.14]
- Mal65_46890: Anti-sigma-28 factor, FlgM [K02398]

## Compounds on the reference map, across all species
Oxygen; Orthophosphate; L-Glutamate; D-Glucose; Manganese; Oxaloacetate; Zinc cation; Succinate; L-Aspartate; L-Glutamine; Copper; Nitrite; D-Glucose 6-phosphate; Fumarate; (S)-Malate; Citrate; Acetoacetate; CO; Potassium cation; Nitrate; Hydrogen; Nickel; Magnesium cation; Ubiquinone; Nitric oxide; L-Noradrenaline; Nitrogen; L-Adrenaline; Menaquinone; L-Fucose; Trimethylamine N-oxide; Bacitracin; Tetrathionate; (3R)-3-Hydroxydodecanoyl-[acyl-carrier protein]; 2-Demethylmenaquinone; Fe-enterobactin; Vancomycin; Lead; Polymyxin B; N-(3-(S)-Hydroxybutyryl)homoserine lactone; 3-Hydroxy-palmitic acid methyl ester; Ramoplanin A2; Colistin sulfate; Fe3+; AI-2; 3',5'-Cyclic diGMP; CAI-1; 12-Methyltetradecanoic acid; cis-11-Methyl-2-dodecenoic acid; AIP-1; CSP; AIP-2; AIP-3; AIP-4; AgrD1 peptide

## Related pathways
- Oxidative phosphorylation; Peptidoglycan biosynthesis; Nitrogen metabolism; Bacterial chemotaxis; Flagellar assembly; Bacterial secretion system
